EMBL GEMs Thermotoga neapolitana DSM 4359: Fatty Acid Metabolism
Organism: Thermotoga neapolitana DSM 4359
6 reactions.
The model file names no subsystems; reactions are grouped by the subsystem or pathway that their identifiers have in BiGG, VMH, KEGG or MetaCyc, so a group may be only a fragment of its pathway.

1. Fatty acid oxidation (tetradecanoate)
   ATP + 7 CoA + 6 FAD + 6 H2O + 6 NAD+ + Tetradecanoate (n-C14:0) => 7 Acetyl-CoA + AMP + 6 FADH2 + 6 H+ + 6 NADH + Diphosphate  (cytosol)

2. FAO10
   ATP + 9 CoA + 7 FAD + 8 H2O + 8 NAD+ + Octadecenoate (n-C18:1) => 9 Acetyl-CoA + AMP + 7 FADH2 + 8 H+ + 8 NADH + Diphosphate  (cytosol)

3. FAO11
   ATP + 8 CoA + 6 FAD + 7 H2O + Hexadecenoate (n-C16:1) + 7 NAD+ => 8 Acetyl-CoA + AMP + 6 FADH2 + 7 H+ + 7 NADH + Diphosphate  (cytosol)

4. Fatty acid oxidation (n-C16:0)
   ATP + 8 CoA + 7 FAD + 7 H2O + Hexadecanoate (n-C16:0) + 7 NAD+ => 8 Acetyl-CoA + AMP + 7 FADH2 + 7 H+ + 7 NADH + Diphosphate  (cytosol)

5. PLIPA1E180, EC 3.1.1.32
   H2O + Phosphatidylethanolamine (dioctadecanoyl, n-C18:0) => 2-Acyl-sn-glycero-3-phosphoethanolamine (n-C18:0) + H+ + Octadecanoate (n-C18:0)  (cytosol)

6. Fatty acid oxidation (octadecanoate)
   ATP + 9 CoA + 8 FAD + 8 H2O + 8 NAD+ + Octadecanoate (n-C18:0) => 9 Acetyl-CoA + AMP + 8 FADH2 + 8 H+ + 8 NADH + Diphosphate  (cytosol)